Pathway: Terpenoid backbone biosynthesis - Actinokineospora sp. UTMC 2448
KEGG pathway actu00900
Organism: Actinokineospora sp. UTMC 2448 (Prokaryotes > Bacteria > Actinomycetota > Actinokineospora)
Projected from a reference pathway through KEGG orthologs, so not all of it need apply to this organism.
Class: Metabolism > Metabolism of terpenoids and polyketides

Terpenoids, also known as isoprenoids, are a large class of natural products consisting of isoprene (C5) units. There are two biosynthetic pathways, the mevalonate pathway and the non-mevalonate pathway or the MEP/DOXP pathway, for the terpenoid building blocks: isopentenyl diphosphate (IPP) and dimethylallyl diphosphate (DMAPP). The action of prenyltransferases then generates higher-order building blocks: geranyl diphosphate (GPP), farsenyl diphosphate (FPP), and geranylgeranyl diphosphate (GGPP), which are the precursors of monoterpenoids (C10), sesquiterpenoids (C15), and diterpenoids (C20), respectively. Condensation of these building blocks gives rise to the precursors of sterols (C30) and carotenoids (C40). The MEP/DOXP pathway is absent in higher animals and fungi, but in green plants the MEP/DOXP and mevalonate pathways co-exist in separate cellular compartments. The MEP/DOXP pathway, operating in the plastids, is responsible for the formation of essential oil monoterpenes and linalyl acetate, some sesquiterpenes, diterpenes, and carotenoids and phytol. The mevalonate pathway, operating in the cytosol, gives rise to triterpenes, sterols, and most sesquiterpenes.

## C5 isoprenoid biosynthesis, non-mevalonate pathway (module M00096, complete in this genome)
1. D-Glyceraldehyde 3-phosphate + Pyruvate <=> 1-Deoxy-D-xylulose 5-phosphate. Pyruvate + D-Glyceraldehyde 3-phosphate <=> 1-Deoxy-D-xylulose 5-phosphate + CO2 (R05636, EC 2.2.1.7). Catalysed by 1-deoxy-D-xylulose-5-phosphate synthase: dxs_1 (Actkin_01708), dxs_3 (Actkin_02986).
2. 1-Deoxy-D-xylulose 5-phosphate => 2-C-Methyl-D-erythritol 4-phosphate. 2-C-Methyl-D-erythritol 4-phosphate + NADP+ <=> 1-Deoxy-D-xylulose 5-phosphate + NADPH + H+ (R05688, EC 1.1.1.267). Catalysed by 1-deoxy-D-xylulose-5-phosphate reductoisomerase: dxr (Actkin_04848).
3. 2-C-Methyl-D-erythritol 4-phosphate => 4-(Cytidine 5'-diphospho)-2-C-methyl-D-erythritol. 2-C-Methyl-D-erythritol 4-phosphate + CTP <=> 4-(Cytidine 5'-diphospho)-2-C-methyl-D-erythritol + Diphosphate (R05633, EC 2.7.7.60). Catalysed by 2-C-methyl-D-erythritol 4-phosphate cytidylyltransferase: ispD (Actkin_00403).
4. 4-(Cytidine 5'-diphospho)-2-C-methyl-D-erythritol => 2-Phospho-4-(cytidine 5'-diphospho)-2-C-methyl-D-erythritol. 4-(Cytidine 5'-diphospho)-2-C-methyl-D-erythritol + ATP <=> 2-Phospho-4-(cytidine 5'-diphospho)-2-C-methyl-D-erythritol + ADP (R05634, EC 2.7.1.148). Catalysed by 4-diphosphocytidyl-2-C-methyl-D-erythritol kinase: ispE (Actkin_00652).
5. 2-Phospho-4-(cytidine 5'-diphospho)-2-C-methyl-D-erythritol => 2-C-Methyl-D-erythritol 2,4-cyclodiphosphate. 2-Phospho-4-(cytidine 5'-diphospho)-2-C-methyl-D-erythritol <=> 2-C-Methyl-D-erythritol 2,4-cyclodiphosphate + CMP (R05637, EC 4.6.1.12). Catalysed by 2-C-methyl-D-erythritol 2,4-cyclodiphosphate synthase: ispF (Actkin_00402).
6. 2-C-Methyl-D-erythritol 2,4-cyclodiphosphate => 1-Hydroxy-2-methyl-2-butenyl 4-diphosphate. 2-C-Methyl-D-erythritol 2,4-cyclodiphosphate + 2 Reduced ferredoxin <=> 1-Hydroxy-2-methyl-2-butenyl 4-diphosphate + H2O + 2 Oxidized ferredoxin (R08689, EC 1.17.7.1). Catalysed by (E)-4-hydroxy-3-methylbut-2-enyl-diphosphate synthase: ispG_1 (Actkin_02985), ispG_2 (Actkin_04846). Alternatively: 1-Hydroxy-2-methyl-2-butenyl 4-diphosphate + H2O + Oxidized flavodoxin <=> 2-C-Methyl-D-erythritol 2,4-cyclodiphosphate + Reduced flavodoxin (R10859, EC 1.17.7.3). Catalysed by (E)-4-hydroxy-3-methylbut-2-enyl-diphosphate synthase: ispG_1, ispG_2.
7. 1-Hydroxy-2-methyl-2-butenyl 4-diphosphate => Isopentenyl diphosphate. 1-Hydroxy-2-methyl-2-butenyl 4-diphosphate + 2 Reduced ferredoxin + 2 H+ <=> Isopentenyl diphosphate + 2 Oxidized ferredoxin + H2O (R05884, EC 1.17.7.4). Catalysed by 4-hydroxy-3-methylbut-2-en-1-yl diphosphate reductase: ispH (Actkin_00743).
8. Isopentenyl diphosphate <=> Dimethylallyl diphosphate (R01123, EC 5.3.3.2). Catalysed by isopentenyl-diphosphate Delta-isomerase: idi (Actkin_01095).

## C10-C20 isoprenoid biosynthesis, bacteria (module M00364, complete in this genome)
1. Dimethylallyl diphosphate + Isopentenyl diphosphate => Geranyl diphosphate. Dimethylallyl diphosphate + Isopentenyl diphosphate <=> Diphosphate + Geranyl diphosphate (R01658, EC 2.5.1.1). Catalysed by geranylgeranyl diphosphate synthase, type I: Actkin_01606, Actkin_02217, Actkin_03773, Actkin_05334.
2. Geranyl diphosphate + Isopentenyl diphosphate => trans,trans-Farnesyl diphosphate. Geranyl diphosphate + Isopentenyl diphosphate <=> Diphosphate + trans,trans-Farnesyl diphosphate (R02003, EC 2.5.1.10). Catalysed by geranylgeranyl diphosphate synthase, type I: Actkin_01606, Actkin_02217, Actkin_03773, Actkin_05334.
3. trans,trans-Farnesyl diphosphate + Isopentenyl diphosphate => Geranylgeranyl diphosphate. trans,trans-Farnesyl diphosphate + Isopentenyl diphosphate <=> Diphosphate + Geranylgeranyl diphosphate (R02061, EC 2.5.1.29). Catalysed by geranylgeranyl diphosphate synthase, type I: Actkin_01606, Actkin_02217, Actkin_03773, Actkin_05334.

## Further reactions
  Acetyl-CoA <=> Acetoacetyl-CoA. 2 Acetyl-CoA <=> CoA + Acetoacetyl-CoA (R00238, EC 2.3.1.16, 2.3.1.9). Catalysed by acetyl-CoA C-acetyltransferase: fadA_1 (Actkin_00704), fadA_2 (Actkin_01812), bktB (Actkin_04739), Actkin_05080, fadI (Actkin_06399), fadA_3 (Actkin_02351).
  Geranyl diphosphate + Isopentenyl diphosphate => 2-cis,6-trans-Farnesyl diphosphate. Geranyl diphosphate + Isopentenyl diphosphate <=> 2-cis,6-trans-Farnesyl diphosphate + Diphosphate (R08528, EC 2.5.1.68). Catalysed by short-chain Z-isoprenyl diphosphate synthase: Actkin_00734.
  1-Hydroxy-2-methyl-2-butenyl 4-diphosphate => Dimethylallyl diphosphate. Dimethylallyl diphosphate + 2 Oxidized ferredoxin + H2O <=> 1-Hydroxy-2-methyl-2-butenyl 4-diphosphate + 2 Reduced ferredoxin + 2 H+ (R08210, EC 1.17.7.4). Catalysed by 4-hydroxy-3-methylbut-2-en-1-yl diphosphate reductase: ispH.
  trans,trans-Farnesyl diphosphate => di-trans,poly-cis-Undecaprenyl diphosphate. trans,trans-Farnesyl diphosphate + 8 Isopentenyl diphosphate <=> di-trans,poly-cis-Undecaprenyl diphosphate + 8 Diphosphate (R06447, EC 2.5.1.31). Catalysed by undecaprenyl diphosphate synthase: Actkin_01452.

## Compounds on the reference map, across all species
Pyruvate; Acetyl-CoA; D-Glyceraldehyde 3-phosphate; Isopentenyl diphosphate; Dimethylallyl diphosphate; Acetoacetyl-CoA; Geranyl diphosphate; Geranylgeranyl diphosphate; (S)-3-Hydroxy-3-methylglutaryl-CoA; (R)-Mevalonate; trans,trans-Farnesyl diphosphate; (R)-5-Phosphomevalonate; (2E,6E)-Farnesol; (R)-5-Diphosphomevalonate; all-trans-Hexaprenyl diphosphate; cis-1,4-Polyisoprene; 2-trans,6-trans-Farnesal; all-trans-Nonaprenyl diphosphate; all-trans-Octaprenyl diphosphate; all-trans-Heptaprenyl diphosphate; Protein C-terminal S-farnesyl-L-cysteine; di-trans,poly-cis-Undecaprenyl diphosphate; Protein C-terminal S-farnesyl-L-cysteine methyl ester; Phytyl diphosphate; ditrans,polycis-Polyprenyl diphosphate; Polyprenol; 2-C-Methyl-D-erythritol 4-phosphate; 4-(Cytidine 5'-diphospho)-2-C-methyl-D-erythritol; 2-Phospho-4-(cytidine 5'-diphospho)-2-C-methyl-D-erythritol; 1-Deoxy-D-xylulose 5-phosphate; 2-C-Methyl-D-erythritol 2,4-cyclodiphosphate; 1-Hydroxy-2-methyl-2-butenyl 4-diphosphate; Isoprene; 2-cis,6-trans-Farnesyl diphosphate; all-trans-Decaprenyl diphosphate; trans,octacis-Decaprenyl diphosphate; Farnesylcysteine; 2-cis,6-cis-Farnesyl diphosphate; tritrans,heptacis-Undecaprenyl diphosphate; trans,polycis-Polyprenyl diphosphate; S-Farnesyl protein; trans,trans-Farnesyl phosphate; Isopentenyl phosphate; (R)-Mevalonate 3-phosphate; (R)-Mevalonate 3,5-bisphosphate; trans-Anhydromevalonate 5-phosphate

## Modules complete in this genome
  C10-C20 isoprenoid biosynthesis, bacteria (M00364)
  C10-C20 isoprenoid biosynthesis, archaea (M00365)
  C5 isoprenoid biosynthesis, non-mevalonate pathway (M00096)

## Related pathways
  Glycolysis / Gluconeogenesis; Ubiquinone and other terpenoid-quinone biosynthesis; Cysteine and methionine metabolism; Carotenoid biosynthesis; Sesquiterpenoid and triterpenoid biosynthesis
